MapMan bin: Protein modification > phosphorylation > AGC protein kinase superfamily > protein kinase (PDK)
Species: Oryza alta
Database: MapMan bin assignment (PLAZA 5.0)
Identifier: 18.4.6.2
Parent bin: Protein modification > phosphorylation > AGC protein kinase superfamily

Genes assigned to this bin (2):
- GWHGAZTO058533
- GWHGAZTO006206
